Cell cycle organisation > mitosis and meiosis > meiotic recombination > DNA strand exchange > HOP2-MND1 presynaptic filament stabilization complex
Medicago truncatula, MapMan bin assignment (PLAZA 5.0)

Identifier: 13.3.5.4.5
Parent bin: Cell cycle organisation > mitosis and meiosis > meiotic recombination > DNA strand exchange
Child terms with annotated genes: Cell cycle organisation > mitosis and meiosis > meiotic recombination > DNA strand exchange > HOP2-MND1 presynaptic filament stabilization complex > component MND1 (1); Cell cycle organisation > mitosis and meiosis > meiotic recombination > DNA strand exchange > HOP2-MND1 presynaptic filament stabilization complex > component HOP2 (1)

Cell cycle organisation > mitosis and meiosis > meiotic recombination > DNA strand exchange > HOP2-MND1 presynaptic filament stabilization complex > component MND1 (1):
Medtr6g090585

Cell cycle organisation > mitosis and meiosis > meiotic recombination > DNA strand exchange > HOP2-MND1 presynaptic filament stabilization complex > component HOP2 (1):
Medtr5g055150
